One subsystem of EMBL GEMs Actinopolymorpha singaporensis DSM 22024, a genome-scale metabolic model of Actinopolymorpha singaporensis DSM 22024: 4 reactions and 5 genes.
The model file names no subsystems; reactions are grouped by the subsystem or pathway that their identifiers have in BiGG, VMH, KEGG or MetaCyc, so a group may be only a fragment of its pathway.

reaction | equation | compartment | EC | gene rule | PMID
2-oxoglutarate synthase (rev) | 2-Oxoglutarate + CoA + H+ + Oxidized ferredoxin → CO2 + Succinyl-CoA + Reduced ferredoxin | cytosol | 1.2.7.3 | - | -
Pyruvate carboxylase | ATP + Bicarbonate + Pyruvate → ADP + H+ + Oxaloacetate + Phosphate | cytosol | 6.4.1.1 | WP_092655107.1 or WP_092656566.1 | -
Pyruvate dehydrogenase (dihydrolipoamide dehydrogenase) reversible | NAD+ + Dihydrolipoamide → H+ + NADH + Lipoamide | cytosol | 1.8.1.4 | WP_092652131.1 or (WP_092654035.1 and WP_092657358.1) | -
Oxoglutarate dehydrogenase (lipoamide) | 2-Oxoglutarate + H+ + Lipoamide ⇌ CO2 + S Succinyldihydrolipoamide | cytosol | 1.2.4.2 | - | -

Genes: WP_092655107.1, WP_092656566.1, WP_092652131.1, WP_092654035.1, WP_092657358.1

Subsystem: TCA cycle